Organism: Mus spicilegus. Proteins placed by automatic annotation (unreviewed entries).

Sub-pathway: (S)-3-hydroxy-3-methylglutaryl-CoA from 3-isovaleryl-CoA
Step 1 of 3: isovaleryl-CoA dehydrogenase (EC 1.3.8.4); short-chain acyl-CoA dehydrogenase (EC 1.3.8.1). Genes: ENSMSIG00000025875.1 (A0A8C6I6Z0)
  3-methylbutanoyl-CoA + oxidized [electron-transfer flavoprotein] + H(+) = 3-methylbut-2-enoyl-CoA + reduced [electron-transfer flavoprotein] [RHEA:12276]
  butanoyl-CoA + oxidized [electron-transfer flavoprotein] + H(+) = (2E)-butenoyl-CoA + reduced [electron-transfer flavoprotein] [RHEA:24004]
  hexanoyl-CoA + oxidized [electron-transfer flavoprotein] + H(+) = (2E)-hexenoyl-CoA + reduced [electron-transfer flavoprotein] [RHEA:43464]
  pentanoyl-CoA + oxidized [electron-transfer flavoprotein] + H(+) = (2E)-pentenoyl-CoA + reduced [electron-transfer flavoprotein] [RHEA:43456]
Step 1 of 3: isovaleryl-CoA dehydrogenase (EC 1.3.8.4); short-chain acyl-CoA dehydrogenase (EC 1.3.8.1). Genes: ENSMSIG00000025875.1 (A0A8C6I450)
  3-methylbutanoyl-CoA + oxidized [electron-transfer flavoprotein] + H(+) = 3-methylbut-2-enoyl-CoA + reduced [electron-transfer flavoprotein] [RHEA:12276]
  pentanoyl-CoA + oxidized [electron-transfer flavoprotein] + H(+) = (2E)-pentenoyl-CoA + reduced [electron-transfer flavoprotein] [RHEA:43456]
  hexanoyl-CoA + oxidized [electron-transfer flavoprotein] + H(+) = (2E)-hexenoyl-CoA + reduced [electron-transfer flavoprotein] [RHEA:43464]
  butanoyl-CoA + oxidized [electron-transfer flavoprotein] + H(+) = (2E)-butenoyl-CoA + reduced [electron-transfer flavoprotein] [RHEA:24004]
Step 1 of 3: isovaleryl-CoA dehydrogenase (EC 1.3.8.4); short-chain acyl-CoA dehydrogenase (EC 1.3.8.1). Genes: ENSMSIG00000025875.1 (A0A8C6I4F1)
  3-methylbutanoyl-CoA + oxidized [electron-transfer flavoprotein] + H(+) = 3-methylbut-2-enoyl-CoA + reduced [electron-transfer flavoprotein] [RHEA:12276]
  hexanoyl-CoA + oxidized [electron-transfer flavoprotein] + H(+) = (2E)-hexenoyl-CoA + reduced [electron-transfer flavoprotein] [RHEA:43464]
  butanoyl-CoA + oxidized [electron-transfer flavoprotein] + H(+) = (2E)-butenoyl-CoA + reduced [electron-transfer flavoprotein] [RHEA:24004]
  pentanoyl-CoA + oxidized [electron-transfer flavoprotein] + H(+) = (2E)-pentenoyl-CoA + reduced [electron-transfer flavoprotein] [RHEA:43456]
Step 2 of 3: methylcrotonoyl-CoA carboxylase (EC 6.4.1.4). Genes: ENSMSIG00000028762.1 (A0A8C6ICV9)
  3-methylbut-2-enoyl-CoA + hydrogencarbonate + ATP = 3-methyl-(2E)-glutaconyl-CoA + ADP + phosphate + H(+) [RHEA:13589]

Pathway: L-leucine degradation (amino-acid degradation) in Mus spicilegus.
